A KEGG organism pathway
Organism: Burkholderia gladioli ATCC 10248 (Prokaryotes > Bacteria > Betaproteobacteria > Burkholderia)
Genes are placed on KEGG's reference pathway by orthology. The organism may not use every step.

Reaction sequence 1
1. Uracil <=> 5,6-Dihydrouracil. 5,6-Dihydrouracil + NAD+ <=> Uracil + NADH + H+ (R00977, EC 1.3.1.1). Catalysed by dihydropyrimidine dehydrogenase (NAD+) subunit PreT: BM43_5490; dihydropyrimidine dehydrogenase (NAD+) subunit PreA: BM43_5489.
2. 5,6-Dihydrouracil <=> 3-Ureidopropionate. 5,6-Dihydrouracil + H2O <=> 3-Ureidopropionate (R02269, EC 3.5.2.2). Catalysed by dihydropyrimidinase: hydA (BM43_5487).
3. 3-Ureidopropionate <=> beta-Alanine. 3-Ureidopropionate + H2O <=> beta-Alanine + CO2 + Ammonia (R00905, EC 3.5.1.6). Catalysed by beta-ureidopropionase / N-carbamoyl-L-amino-acid hydrolase: BM43_6675, BM43_5491, BM43_3463, BM43_7214, BM43_1681.
4. New starting compound: Thymine => (R)-5,6-Dihydrothymine. (R)-5,6-Dihydrothymine + NAD+ <=> Thymine + NADH + H+ (R11026, EC 1.3.1.1). Catalysed by dihydropyrimidine dehydrogenase (NAD+) subunit PreT: BM43_5490; dihydropyrimidine dehydrogenase (NAD+) subunit PreA: BM43_5489.
5. (R)-5,6-Dihydrothymine => (R)-3-Ureidoisobutyrate. (R)-5,6-Dihydrothymine + H2O <=> (R)-3-Ureidoisobutyrate (R03055, EC 3.5.2.2). Catalysed by dihydropyrimidinase: hydA.
6. (R)-3-Ureidoisobutyrate => (R)-3-Amino-2-methylpropanoate. (R)-3-Ureidoisobutyrate + H2O <=> (R)-3-Amino-2-methylpropanoate + CO2 + Ammonia (R04666, EC 3.5.1.6). Catalysed by beta-ureidopropionase / N-carbamoyl-L-amino-acid hydrolase: BM43_6675, BM43_5491, BM43_3463, BM43_7214, BM43_1681.

Further reactions
- Propenoyl-CoA <=> 3-Hydroxypropionyl-CoA. 3-Hydroxypropionyl-CoA <=> Propenoyl-CoA + H2O (R03045, EC 4.2.1.17). Catalysed by enoyl-CoA hydratase: BM43_1871, BM43_5782.
- 3-Oxopropanoate => Acetyl-CoA. 3-Oxopropanoate + CoA + NAD+ <=> Acetyl-CoA + CO2 + NADH + H+ (R00705, EC 1.2.1.18, 1.2.1.27). Catalysed by malonate-semialdehyde dehydrogenase (acetylating) / methylmalonate-semialdehyde dehydrogenase: mmsA (BM43_2725), mmsA (BM43_4509), mmsA (BM43_2583).
- 3-Oxopropanoate => Acetyl-CoA. 3-Oxopropanoate + CoA + NADP+ <=> Acetyl-CoA + CO2 + NADPH + H+ (R00706, EC 1.2.1.18). Catalysed by malonate-semialdehyde dehydrogenase (acetylating) / methylmalonate-semialdehyde dehydrogenase: mmsA.
- 3-Oxopropanoate <=> beta-Alanine. L-Alanine + 3-Oxopropanoate <=> Pyruvate + beta-Alanine (R00907, EC 2.6.1.18). Catalysed by beta-alanine--pyruvate transaminase: BM43_5027.
- beta-Alanine <=> 3-Oxopropanoate. beta-Alanine + 2-Oxoglutarate <=> 3-Oxopropanoate + L-Glutamate (R00908, EC 2.6.1.19). Catalysed by 4-aminobutyrate aminotransferase: gabT (BM43_7257).
- beta-Alanine => Pantothenate. ATP + (R)-Pantoate + beta-Alanine <=> AMP + Diphosphate + Pantothenate (R02473, EC 6.3.2.1). Catalysed by pantoate--beta-alanine ligase: panC (BM43_636).
- L-Aspartate => beta-Alanine. L-Aspartate <=> beta-Alanine + CO2 (R00489, EC 4.1.1.11). Catalysed by aspartate 1-decarboxylase: panD (BM43_637).
- 3-Aminopropanal => beta-Alanine. 3-Aminopropanal + NAD+ + H2O <=> beta-Alanine + NADH + H+ (R00904, EC 1.2.1.3). Catalysed by aldehyde dehydrogenase (NAD+): BM43_2944, BM43_4017, BM43_4646, BM43_614, BM43_4438, BM43_6264.
- 4-Aminobutyraldehyde => 4-Aminobutanoate. 4-Aminobutyraldehyde + NAD+ + H2O <=> 4-Aminobutanoate + NADH + H+ (R02549, EC 1.2.1.3). Catalysed by aldehyde dehydrogenase (NAD+): BM43_2944, BM43_4017, BM43_4646, BM43_614, BM43_4438, BM43_6264.

Name of this pathway: beta-Alanine metabolism - Burkholderia gladioli ATCC 10248
KEGG pathway bgo00410
Class: Metabolism > Metabolism of other amino acids

Modules complete in this genome
- Pyrimidine degradation, uracil => beta-alanine, thymine => 3-aminoisobutanoate (M00046)
